# O-Antigen nucleotide sugar biosynthesis - Rhodospirillum centenum
KEGG pathway rce00541
Organism: Rhodospirillum centenum (Prokaryotes > Bacteria > Alphaproteobacteria > Rhodospirillum)
The steps and any description are KEGG's general ones. This genome's genes are matched to them by orthology.
Class: Metabolism > Glycan biosynthesis and metabolism

[ADP-LDmanHep biosynthesis, sedoheptulose-7P => ADP-LDmanHep (module M00064, complete in this genome)]
(1) Sedoheptulose 7-phosphate <=> D-glycero-beta-D-manno-Heptose 7-phosphate (R05645, EC 5.3.1.28). Catalysed by D-sedoheptulose 7-phosphate isomerase: gmhA (RC1_0829).
(2) D-glycero-beta-D-manno-Heptose 7-phosphate => D-glycero-beta-D-manno-Heptose 1,7-bisphosphate. ATP + D-glycero-beta-D-manno-Heptose 7-phosphate <=> ADP + D-glycero-beta-D-manno-Heptose 1,7-bisphosphate (R05646, EC 2.7.1.167). Catalysed by D-beta-D-heptose 7-phosphate kinase / D-beta-D-heptose 1-phosphate adenosyltransferase: hldE (RC1_2528).
(3) D-glycero-beta-D-manno-Heptose 1,7-bisphosphate => D-glycero-beta-D-manno-Heptose 1-phosphate. D-glycero-beta-D-manno-Heptose 1,7-bisphosphate + H2O <=> D-glycero-beta-D-manno-Heptose 1-phosphate + Orthophosphate (R05647, EC 3.1.3.82). Catalysed by D-glycero-D-manno-heptose 1,7-bisphosphate phosphatase: RC1_0817.
(4) D-glycero-beta-D-manno-Heptose 1-phosphate => ADP-D-glycero-beta-D-manno-heptose. ATP + D-glycero-beta-D-manno-Heptose 1-phosphate <=> Diphosphate + ADP-D-glycero-beta-D-manno-heptose (R05644, EC 2.7.7.70). Catalysed by D-beta-D-heptose 7-phosphate kinase / D-beta-D-heptose 1-phosphate adenosyltransferase: hldE.
(5) ADP-D-glycero-beta-D-manno-heptose <=> ADP-L-glycero-beta-D-manno-heptose (R05176, EC 5.1.3.20). Catalysed by ADP-L-glycero-D-manno-heptose 6-epimerase: rfaD (RC1_1901).

[dTDP-L-Rha biosynthesis, Glc-1P => dTDP-L-Rha (module M00793, complete in this genome)]
(1) D-Glucose 1-phosphate => dTDP-glucose. dTTP + D-Glucose 1-phosphate <=> Diphosphate + dTDP-glucose (R02328, EC 2.7.7.24). Catalysed by glucose-1-phosphate thymidylyltransferase: rfbA (RC1_0818).
(2) dTDP-glucose => dTDP-4-oxo-6-deoxy-D-glucose. dTDP-glucose <=> dTDP-4-oxo-6-deoxy-D-glucose + H2O (R06513, EC 4.2.1.46). Catalysed by dTDP-glucose 4,6-dehydratase: rfbB (RC1_0816).
(3) dTDP-4-oxo-6-deoxy-D-glucose <=> dTDP-4-dehydro-beta-L-rhamnose (R06514, EC 5.1.3.13). Catalysed by dTDP-4-dehydrorhamnose 3,5-epimerase: rfbC (RC1_3777), RC1_3987, rfbC (RC1_4073).
(4) dTDP-4-dehydro-beta-L-rhamnose => dTDP-L-rhamnose. dTDP-L-rhamnose + NADP+ <=> dTDP-4-dehydro-beta-L-rhamnose + NADPH + H+ (R02777, EC 1.1.1.133). Catalysed by dTDP-4-dehydrorhamnose reductase: rfbD (RC1_4072).

[GDP-L-Fuc biosynthesis, GDP-Man => GDP-L-Fuc (module M01016, complete in this genome)]
(1) GDP-mannose => GDP-4-dehydro-6-deoxy-D-mannose. GDP-mannose <=> GDP-4-dehydro-6-deoxy-D-mannose + H2O (R00888, EC 4.2.1.47). Catalysed by GDPmannose 4,6-dehydratase: gmd (RC1_4029).
(2) GDP-4-dehydro-6-deoxy-D-mannose => GDP-L-fucose. GDP-L-fucose + NADP+ <=> GDP-4-dehydro-6-deoxy-D-mannose + NADPH + H+ (R05692, EC 1.1.1.271). Catalysed by GDP-L-fucose synthase: fcl (RC1_4030).

[CMP-KDO biosynthesis, ribulose-5P => CMP-KDO (module M00063, partly present)]
(1) D-Ribulose 5-phosphate <=> D-Arabinose 5-phosphate. D-Arabinose 5-phosphate <=> D-Ribulose 5-phosphate (R01530, EC 5.3.1.13). Catalysed by arabinose-5-phosphate isomerase: RC1_3797.
(2) D-Arabinose 5-phosphate => 3-Deoxy-D-manno-octulosonate 8-phosphate. 3-Deoxy-D-manno-octulosonate 8-phosphate + Orthophosphate <=> Phosphoenolpyruvate + D-Arabinose 5-phosphate + H2O (R03254, EC 2.5.1.55). Catalysed by 2-dehydro-3-deoxyphosphooctonate aldolase (KDO 8-P synthase): kdsA (RC1_0115).
(3) 3-Deoxy-D-manno-octulosonate 8-phosphate => 3-Deoxy-D-manno-octulosonate. Reaction R03350. No gene is listed for this step.
(4) 3-Deoxy-D-manno-octulosonate => CMP-3-deoxy-D-manno-octulosonate. CTP + 3-Deoxy-D-manno-octulosonate <=> Diphosphate + CMP-3-deoxy-D-manno-octulosonate (R03351, EC 2.7.7.38). Catalysed by 3-deoxy-manno-octulosonate cytidylyltransferase (CMP-KDO synthetase): kdsB (RC1_3405).

[CDP-Tyv biosynthesis, Glc-1P => CDP-Par => CDP-Tyv (module M01029, partly present)]
(1) D-Glucose 1-phosphate <=> CDP-glucose. CTP + D-Glucose 1-phosphate <=> Diphosphate + CDP-glucose (R00956, EC 2.7.7.33). Catalysed by glucose-1-phosphate cytidylyltransferase: rfbF (RC1_3780), rfbF (RC1_3988), rfbF (RC1_3996).
(2) CDP-glucose => CDP-4-dehydro-6-deoxy-D-glucose. CDP-glucose <=> CDP-4-dehydro-6-deoxy-D-glucose + H2O (R02426, EC 4.2.1.45). Catalysed by CDP-glucose 4,6-dehydratase: rfbG (RC1_3779).
(3) CDP-4-dehydro-6-deoxy-D-glucose => CDP-4-dehydro-3,6-dideoxy-D-glucose. Reaction R03391 or R03392. No gene is listed for this step.
(4) CDP-4-dehydro-3,6-dideoxy-D-glucose => CDP-3,6-dideoxy-D-glucose. Reaction R04265. No gene is listed for this step.
(5) CDP-3,6-dideoxy-D-glucose <=> CDP-3,6-dideoxy-D-mannose (R04266, EC 5.1.3.10). Catalysed by CDP-paratose 2-epimerase: rfbE (RC1_0527).

[GDP-DDmanHep biosynthesis, sedoheptulose-7P => GDP-DDmanHep (module M01028, partly present)]
(1) Sedoheptulose 7-phosphate <=> D-glycero-alpha-D-manno-Heptose 7-phosphate (R09769, EC 5.3.1.28). Catalysed by D-sedoheptulose 7-phosphate isomerase: gmhA.
(2) D-glycero-alpha-D-manno-Heptose 7-phosphate => D-glycero-alpha-D-manno-Heptose 1,7-bisphosphate. Reaction R09770. No gene is listed for this step.
(3) D-glycero-alpha-D-manno-Heptose 1,7-bisphosphate => D-glycero-alpha-D-manno-Heptose 1-phosphate. D-glycero-alpha-D-manno-Heptose 1,7-bisphosphate + H2O <=> D-glycero-alpha-D-manno-Heptose 1-phosphate + Orthophosphate (R09771, EC 3.1.3.83). Catalysed by D-glycero-D-manno-heptose 1,7-bisphosphate phosphatase: RC1_0817.
(4) D-glycero-alpha-D-manno-Heptose 1-phosphate => GDP-D-glycero-alpha-D-manno-heptose. Reaction R09772. No gene is listed for this step.

[Further reactions]
* UDP-glucose => UDP-glucuronate. UDP-glucose + H2O + 2 NAD+ <=> UDP-glucuronate + 2 NADH + 2 H+ (R00286, EC 1.1.1.22). Catalysed by UDPglucose 6-dehydrogenase: rkpK (RC1_1698).
* N-Acetyl-D-mannosamine 6-phosphate <=> N-Acetylneuraminate 9-phosphate. N-Acetylneuraminate 9-phosphate + Orthophosphate <=> N-Acetyl-D-mannosamine 6-phosphate + Phosphoenolpyruvate + H2O (R04435, EC 2.5.1.56, 2.5.1.57). Catalysed by sialic acid synthase: nans (RC1_3771).
* D-Mannose 6-phosphate => 3-Deoxy-D-glycero-D-galacto-non-2-ulopyranosonate 9-phosphate. Phosphoenolpyruvate + D-Mannose 6-phosphate + H2O <=> 3-Deoxy-D-glycero-D-galacto-non-2-ulopyranosonate 9-phosphate + Orthophosphate (R11439, EC 2.5.1.132). Catalysed by sialic acid synthase: nans.
* N,N'-Diacetyllegionaminate => CMP-N,N'-diacetyllegionaminate. CTP + N,N'-Diacetyllegionaminate <=> CMP-N,N'-diacetyllegionaminate + Diphosphate (R10182, EC 2.7.7.82). Catalysed by CMP-N,N'-diacetyllegionaminic acid synthase: neuA (RC1_3768).
* D-Mannose 1-phosphate <=> GDP-mannose. GTP + D-Mannose 1-phosphate <=> Diphosphate + GDP-mannose (R00885, EC 2.7.7.13). Catalysed by mannose-1-phosphate guanylyltransferase / mannose-6-phosphate isomerase: manC (RC1_0172).
* D-Glucose 1-phosphate <=> UDP-glucose. UTP + D-Glucose 1-phosphate <=> Diphosphate + UDP-glucose (R00289, EC 2.7.7.9). Catalysed by UTP--glucose-1-phosphate uridylyltransferase: galU (RC1_1699).
* N-Acetyl-alpha-D-glucosamine 1-phosphate => UDP-N-acetyl-alpha-D-glucosamine. UTP + N-Acetyl-alpha-D-glucosamine 1-phosphate <=> Diphosphate + UDP-N-acetyl-alpha-D-glucosamine (R00416, EC 2.7.7.23). Catalysed by bifunctional UDP-N-acetylglucosamine pyrophosphorylase / glucosamine-1-phosphate N-acetyltransferase: glmU (RC1_1594).

[Compounds on the reference map, across all species]
UDP-glucose; UDP-N-acetyl-alpha-D-glucosamine; GDP-mannose; D-Glucose 1-phosphate; CMP-N-acetylneuraminate; UDP-glucuronate; D-Ribulose 5-phosphate; UDP-N-acetyl-D-galactosamine; N-Acetylneuraminate; D-Mannose 6-phosphate; GDP-L-fucose; CDP-glucose; D-Mannose 1-phosphate; N-Acetyl-D-mannosamine; dTDP-4-dehydro-beta-L-rhamnose; dTDP-glucose; Ferricytochrome b5; Ferrocytochrome b5; D-Arabinose 5-phosphate; UDP-N-acetyl-D-mannosamine; 3-Deoxy-D-manno-octulosonate; CDP-4-dehydro-6-deoxy-D-glucose; GDP-4-dehydro-6-deoxy-D-mannose; CDP-abequose; UDP-L-rhamnose; UDP-L-iduronate; GDP-6-deoxy-D-talose; GDP-6-deoxy-D-mannose; dTDP-6-deoxy-beta-L-talose; dTDP-L-rhamnose; N-Glycoloyl-neuraminate; CDP-3,6-dideoxy-D-glucose; CDP-3,6-dideoxy-D-mannose; CMP-N-glycoloylneuraminate; UDP-4-dehydro-6-deoxy-D-glucose; CMP-3-deoxy-D-manno-octulosonate; N-Acetyl-D-mannosamine 6-phosphate; dTDP-4-amino-4,6-dideoxy-D-glucose; CDP-4-dehydro-3,6-dideoxy-D-glucose; dTDP-4-amino-4,6-dideoxy-D-galactose; 3-Deoxy-D-manno-octulosonate 8-phosphate; N-Acetyl-alpha-D-glucosamine 1-phosphate; UDP-N-acetyl-2-amino-2-deoxy-D-glucuronate; UDP-2-acetamido-4-dehydro-2,6-dideoxyglucose; UDP-2-acetamido-4-amino-2,4,6-trideoxy-alpha-D-glucose; Sedoheptulose 7-phosphate; dTDP-4-acetamido-4,6-dideoxy-D-glucose; UDP-N-acetyl-D-mannosaminouronate; N-Acetylneuraminate 9-phosphate; ADP-D-glycero-beta-D-manno-heptose; ADP-L-glycero-beta-D-manno-heptose; dTDP-D-fucose; D-glycero-beta-D-manno-Heptose 7-phosphate; D-glycero-beta-D-manno-Heptose 1-phosphate; D-glycero-beta-D-manno-Heptose 1,7-bisphosphate; dTDP-4-oxo-6-deoxy-D-glucose; dTDP-3-oxo-6-deoxy-D-glucose; dTDP-3-amino-3,6-dideoxy-D-glucose; UDP-N-acetyl-D-galactosaminuronic acid; UDP-L-Ara4N; UDP-L-Ara4FN; UDP-L-Ara4O; Undecaprenyl phosphate alpha-L-Ara4FN; Undecaprenyl phosphate alpha-L-Ara4N; CDP-4-dehydro-3,6-dideoxy-D-glucose epimer; CDP-ascarylose; UDP-4-keto-rhamnose; UDP-2,3-diacetamido-2,3-dideoxy-alpha-D-glucuronate; UDP-2,3-diacetamido-2,3-dideoxy-alpha-D-mannuronate; UDP-2-acetamido-2,6-dideoxy-beta-L-arabino-hexos-4-ulose; D-glycero-alpha-D-manno-Heptose 7-phosphate; D-glycero-alpha-D-manno-Heptose 1,7-bisphosphate; D-glycero-alpha-D-manno-Heptose 1-phosphate; GDP-D-glycero-alpha-D-manno-heptose; dTDP-3-amino-3,6-dideoxy-alpha-D-galactopyranose; dTDP-3-dehydro-6-deoxy-alpha-D-galactopyranose; UDP-4-amino-4,6-dideoxy-N-acetyl-beta-L-altrosamine; UDP-2,4-bis(acetamido)-2,4,6-trideoxy-beta-L-altropyranose; 2,4-Bis(acetamido)-2,4,6-trideoxy-beta-L-altropyranose; Pseudaminic acid; CMP-pseudaminic acid; dTDP-3-acetamido-3,6-dideoxy-alpha-D-galactopyranose; UDP-N,N'-diacetylbacillosamine; UDP-2-acetamido-3-amino-2,3-dideoxy-alpha-D-glucuronate; UDP-2-acetamido-2-deoxy-alpha-D-ribo-hex-3-uluronate; dTDP-4-acetamido-4,6-dideoxy-alpha-D-galactose; N,N'-Diacetyllegionaminate; CMP-N,N'-diacetyllegionaminate; 2,4-Diacetamido-2,4,6-trideoxy-D-mannopyranose; GDP-4-dehydro-3,6-dideoxy-alpha-D-mannose; GDP-beta-L-colitose; GDP-4-amino-4,6-dideoxy-alpha-D-mannose; GDP-4-acetamido-4,6-dideoxy-alpha-D-mannose; dTDP-alpha-D-fucofuranose; UDP-2-acetamido-2,6-dideoxy-beta-L-talose; UDP-2-acetamido-2,6-dideoxy-beta-L-lyxo-4-hexulose; UDP-N-acetyl-beta-L-fucosamine; 3-Deoxy-D-glycero-D-galacto-non-2-ulopyranosonate; 3-Deoxy-D-glycero-D-galacto-non-2-ulopyranosonate 9-phosphate; CMP-3-deoxy-D-glycero-D-galacto-non-2-ulopyranosonate; UDP-2-acetamido-2-deoxy-alpha-D-galacturonamide; UDP-2,3-dideoxy-2-acetamido-3-acetamidino-alpha-D-mannuronic acid; UDP-2-acetamido-4-(D-alanylamino)-2,4,6-trideoxy-alpha-D-glucopyranose; UDP-2-acetamido-4-(D-alanylamino)-2,4,6-trideoxy-alpha-D-mannopyranose; 2-Acetamido-4-(D-alanylamino)-2,4,6-trideoxy-D-mannopyranose; 5-N-Acetyl-7-N-(D-alanyl)-legionaminic acid; CMP-5-N-acetyl-7-N-(D-alanyl)-legionaminic acid; UDP-2,4-diacetamido-2,4,6-trideoxy-beta-L-idose; UDP-2,4-diacetamido-2,4,6-trideoxy-beta-L-gulose; 2,4-Diacetamido-2,4,6-trideoxy-beta-L-gulose; 5,7-Diacetamido-3,5,7,9-tetradeoxy-L-glycero-D-galacto-non-2-ulosonic acid; CMP-5,7-diacetamido-3,5,7,9-tetradeoxy-L-glycero-D-galacto-non-2-ulosonic acid; dTDP-3-acetamido-3,6-dideoxy-alpha-D-glucose; UDP-2-acetamido-2,6-dideoxy-alpha-D-galactose; UDP-2-acetamido-2,6-dideoxy-alpha-D-glucose; UDP-2,6-dideoxy-2-acetamidino-beta-L-galactose; UDP-4-amino-4,6-dideoxy-N-acetyl-beta-L-idosamine; GDP-N-formyl-alpha-D-perosamine; UDP-2-acetamido-4-amino-2,4,6-trideoxy-D-galactose; UDP-2-acetamido-2-deoxy-L-altruronic acid; UDP-N-acetyl-alpha-D-xylosamine; UDP-yelosamine

[Modules complete in this genome]
* ADP-LDmanHep biosynthesis, sedoheptulose-7P => ADP-LDmanHep (M00064)
* dTDP-L-Rha biosynthesis, Glc-1P => dTDP-L-Rha (M00793)
* GDP-L-Fuc biosynthesis, GDP-Man => GDP-L-Fuc (M01016)

[Related pathways]
* Pentose phosphate pathway; Fructose and mannose metabolism; Amino sugar and nucleotide sugar metabolism; Lipopolysaccharide biosynthesis
